480036.3 (emmamglass/ProbioticsAndWomensHealth): phytyl diphosphate biosynthesis
Organism: Nocardia blacklockiae
3 reactions and 2 genes.
The model file names no subsystems; reactions are grouped by the subsystem or pathway that their identifiers have in BiGG, VMH, KEGG or MetaCyc, so a group may be only a fragment of its pathway.
Gene identifiers with a prefix, such as metr:BSY238_2473, appear to be sequence matches in KEGG and can belong to other species.

1. RXN-7658 (rxn24354_c), EC 1.3.1.-
   NADPH + H+ + Geranylgeranyl diphosphate <=> Dihydrogeranylgeranyl diphosphate + NADP  (cytosol)
   Genes: metr:BSY238_2473 or amv:ACMV_18910

2. RXN-7659 (rxn24355_c), EC 1.3.1.-
   NADPH + H+ + Dihydrogeranylgeranyl diphosphate <=> NADP + Tetrahydrogeranylgeranyl diphosphate  (cytosol)
   Genes: metr:BSY238_2473 or amv:ACMV_18910

3. RXN-7660 (rxn24356_c), EC 1.3.1.-
   Tetrahydrogeranylgeranyl diphosphate + NADPH + H+ <=> Phytyl diphosphate + NADP  (cytosol)
   Genes: metr:BSY238_2473 or amv:ACMV_18910